Gfra3
Organism: Rattus norvegicus

Ligands in cell-cell communication lists:
1. Artn (Artemin): listed by ConnectomeDB2025; inferred from the human pair; PMID 30853893, 9883723